# Nucleotide excision repair - Laribacter hongkongensis
KEGG pathway lhk03420
Organism: Laribacter hongkongensis (Prokaryotes > Bacteria > Betaproteobacteria > Laribacter)
Genes are placed on KEGG's reference pathway by orthology. The organism may not use every step.
Only part of this genome's gene assignments is listed here.
Class: Genetic Information Processing > Replication and repair

Nucleotide excision repair (NER) is a mechanism to recognize and repair bulky DNA damage caused by compounds, environmental carcinogens, and exposure to UV-light. In humans hereditary defects in the NER pathway are linked to at least three diseases: xeroderma pigmentosum (XP), Cockayne syndrome (CS), and trichothiodystrophy (TTD). The repair of damaged DNA involves at least 30 polypeptides within two different sub-pathways of NER known as transcription-coupled repair (TCR-NER) and global genome repair (GGR-NER). TCR refers to the expedited repair of lesions located in the actively transcribed strand of genes by RNA polymerase II (RNAP II). In GGR-NER the first step of damage recognition involves XPC-hHR23B complex together with XPE complex (in prokaryotes, uvrAB complex). The following steps of GGR-NER and TCR-NER are similar.

Genes:
  dnlJ (LHK_02877): DnlJ [K01972; EC 6.5.1.2]
  polA (LHK_02983): PolA [K02335; EC 2.7.7.7]
  uvrD (LHK_00065): UvrD [K03657; EC 5.6.2.4]
  uvrA (LHK_01605): UvrA [K03701]
  LHK_00960: UvrABC system protein B [K03702]
  LHK_02627: UvrABC system protein C [K03703]
  mfd (LHK_00629): Mfd [K03723; EC 5.6.2.4]
